# Polyketide sugar unit biosynthesis - Phaeobacter piscinae
KEGG pathway ppic00523
Organism: Phaeobacter piscinae (Prokaryotes > Bacteria > Alphaproteobacteria > Phaeobacter)
Derived from the reference map by orthology, which does not show that the pathway is active here.
Class: Metabolism > Metabolism of terpenoids and polyketides

[dTDP-L-Rha biosynthesis, Glc-1P => dTDP-L-Rha (module M00793, complete in this genome)]
Step 1: D-Glucose 1-phosphate => dTDP-glucose. dTTP + D-Glucose 1-phosphate <=> Diphosphate + dTDP-glucose (R02328, EC 2.7.7.24). Catalysed by glucose-1-phosphate thymidylyltransferase: rfbA (PhaeoP14_03871).
Step 2: dTDP-glucose => dTDP-4-oxo-6-deoxy-D-glucose. dTDP-glucose <=> dTDP-4-oxo-6-deoxy-D-glucose + H2O (R06513, EC 4.2.1.46). Catalysed by dTDP-glucose 4,6-dehydratase: rffG (PhaeoP14_03869).
Step 3: dTDP-4-oxo-6-deoxy-D-glucose <=> dTDP-4-dehydro-beta-L-rhamnose (R06514, EC 5.1.3.13). Catalysed by dTDP-4-dehydrorhamnose 3,5-epimerase: rfbC (PhaeoP14_03868).
Step 4: dTDP-4-dehydro-beta-L-rhamnose => dTDP-L-rhamnose. dTDP-L-rhamnose + NADP+ <=> dTDP-4-dehydro-beta-L-rhamnose + NADPH + H+ (R02777, EC 1.1.1.133). Catalysed by dTDP-4-dehydrorhamnose reductase: rfbD (PhaeoP14_03870).

[Compounds on the reference map, across all species]
D-Glucose 1-phosphate; dTDP-4-dehydro-beta-L-rhamnose; dTDP-glucose; dTDP-6-deoxy-beta-L-talose; dTDP-L-rhamnose; dTDP-4-amino-4,6-dideoxy-D-glucose; dTDP-D-glucuronate; dTDP-3,4-dioxo-2,6-dideoxy-D-glucose; dTDP-D-fucose; dTDP-4-dimethylamino-4,6-dideoxy-5-C-methyl-D-allose; dTDP-4-oxo-5-C-methyl-L-rhamnose; dTDP-4-amino-4,6-dideoxy-5-C-methyl-D-allose; dTDP-4-oxo-6-deoxy-D-glucose; dTDP-3-oxo-6-deoxy-D-glucose; dTDP-3-oxo-4,6-dideoxy-D-glucose; dTDP-3-amino-3,4,6-trideoxy-D-glucose; dTDP-D-desosamine; dTDP-6-deoxy-D-allose; dTDP-3-methyl-4-oxo-2,6-dideoxy-L-allose; dTDP-L-mycarose; Maltol; dTDP-L-megosamine; dTDP-L-olivose; dTDP-L-oleandrose; dTDP-4-oxo-2,6-dideoxy-D-glucose; dTDP-3-amino-3,6-dideoxy-D-glucose; dTDP-4-oxo-6-deoxy-D-allose; dTDP-4-oxo-2,6-dideoxy-L-mannose; dTDP-4-oxo-2,6-dideoxy-D-allose; dTDP-D-mycaminose; dTDP-3-amino-2,3,6-trideoxy-4-keto-D-glucose; dTDP-5-dimethyl-L-lyxose; dTDP-3-oxo-2,6-dideoxy-D-glucose; dTDP-2,6-dideoxy-D-kanosamine; dTDP-D-angolosamine; dTDP-4-oxo-2,3,6-trideoxy-D-glucose; dTDP-4-amino-2,3,4,6-tetradeoxy-D-glucose; dTDP-D-forosamine; dTDP-3-methyl-4-oxo-2,6-dideoxy-D-glucose; dTDP-3-amino-3,6-dideoxy-alpha-D-galactopyranose; dTDP-3-dimethylamino-3,6-dideoxy-alpha-D-galactopyranose; dTDP-3-dehydro-6-deoxy-alpha-D-galactopyranose; dTDP-3-acetamido-3,6-dideoxy-alpha-D-galactopyranose; dTDP-alpha-D-fucofuranose; dTDP-3-O-methyl-4-oxo-2,6-dideoxy-L-mannose; dTDP-3-N,N-dimethylamino-2,3,6-trideoxy-4-keto-D-glucose; dTDP-3-N,N-dimethylamino-4-oxo-2,3,6-trideoxy-L-allose; dTDP-4-hydroxyamino-4,6-dideoxy-alpha-D-glucose; dTDP-4-deoxy-4-thio-alpha-D-digitoxose; dTDP-3-O-methyl-beta-L-rhamnose; dTDP-4-oxo-alpha-D-xylose; dTDP-4-oxo-2-deoxy-alpha-D-pentos-2-ene; dTDP-4-oxo-2-deoxy-beta-L-xylose; dTDP-4-amino-2,4-dideoxy-beta-L-xylose; dTDP-4-methylamino-2,4-dideoxy-beta-L-xylose; dTDP-4-ethylamino-3-O-methyl-2,4-dideoxy-L-threo-pentopyranose; dTDP-3-methyl-4-oxo-alpha-D-ribopyranose; dTDP-madurosamine

[Modules complete in this genome]
- dTDP-L-Rha biosynthesis, Glc-1P => dTDP-L-Rha (M00793)

[Related pathways]
- Novobiocin biosynthesis; Amino sugar and nucleotide sugar metabolism; Streptomycin biosynthesis
